Organism: Salvia bowleyana
Source: MapMan bin assignment (PLAZA 5.0)

Genes assigned to this bin (1):
- SalBow6G5746

MapMan bin: RNA processing > RNA modification > histidine-tRNA maturation > histidine-tRNA guanylyltransferase (ICA)
Identifier: 16.5.10.1
Parent bin: RNA processing > RNA modification > histidine-tRNA maturation
